Dimethylallyl diphosphate biosynthesis in Asaccharospora irregularis DSM 2635

Class: Isoprenoid biosynthesis. Proteins placed by automatic annotation (unreviewed entries).

Sub-pathway: dimethylallyl diphosphate from (2E)-4-hydroxy-3-methylbutenyl diphosphate
Step 1 of 1: 4-hydroxy-3-methylbut-2-enyl diphosphate reductase (EC 1.17.7.4). Genes: ispH (SAMN04488530_10396, A0A1M5KSA7)
  isopentenyl diphosphate + 2 oxidized [2Fe-2S]-[ferredoxin] + H2O = (2E)-4-hydroxy-3-methylbut-2-enyl diphosphate + 2 reduced [2Fe-2S]-[ferredoxin] + 2 H(+) [RHEA:24488]
  dimethylallyl diphosphate + 2 oxidized [2Fe-2S]-[ferredoxin] + H2O = (2E)-4-hydroxy-3-methylbut-2-enyl diphosphate + 2 reduced [2Fe-2S]-[ferredoxin] + 2 H(+) [RHEA:24825]
